FMN biosynthesis in Dyadobacter koreensis

Class: Cofactor biosynthesis. Proteins placed by automatic annotation (unreviewed entries).

Sub-pathway: FMN from riboflavin (ATP route)
Step 1 of 1: riboflavin kinase (EC 2.7.1.26); FAD synthase (EC 2.7.7.2). Genes: SAMN04487995_2845 (A0A1H6UZI1)
  riboflavin + ATP = FMN + ADP + H(+) [RHEA:14357]
  FMN + ATP + H(+) = FAD + diphosphate [RHEA:17237]
